GDP-L-fucose biosynthesis via de novo pathway in Rynchops niger

Class: Nucleotide-sugar biosynthesis. Proteins placed by automatic annotation (unreviewed entries).

Sub-pathway: GDP-L-fucose from GDP-alpha-D-mannose
Step 1 of 2: GDP-mannose 4,6-dehydratase (EC 4.2.1.47). Genes: Gmds (RYNNIG_R02857, A0A7L1KEN8)
  GDP-alpha-D-mannose = GDP-4-dehydro-alpha-D-rhamnose + H2O [RHEA:23820]

Not placed at a step:
Other members. Genes: Tsta3 (RYNNIG_R07049, A0A7L1K2Z1)
